# Dual specificity phosphatase 1 (Dual specificity protein phosphatase 1, Dusp1, UniProt P28563)

Organism: Mus musculus
EC: 3.1.3.16, 3.1.3.48

## Function
Dual specificity phosphatase that dephosphorylates MAP kinase MAPK1/ERK2 on both 'Thr-183' and 'Tyr-185', regulating its activity during the meiotic cell cycle.

## Regulation
[Mitogen-activated protein kinase kinase kinase 14:Mitogen-activated protein kinase kinase kinase 1] activates (+) [Dual specificity phosphatase 1:Inhibitor of nuclear factor kappa-B kinase subunit alpha:Elongator complex protein 1:Inhibitor of nuclear factor kappa-B kinase subunit beta:Inhibitor of nuclear factor kappa-B kinase]
[Dual specificity phosphatase 1:Inhibitor of nuclear factor kappa-B kinase subunit alpha:Elongator complex protein 1:Inhibitor of nuclear factor kappa-B kinase subunit beta:Inhibitor of nuclear factor kappa-B kinase] activates (+) [Nuclear factor NF-kappa-B p105 subunit:NF-kappa-B inhibitor alpha]